RNA processing > organelle machinery > pre-mRNA splicing > mitochondrial RNA splicing > splicing factor (ABO5)
Lonicera japonica, MapMan bin assignment (PLAZA 5.0)

Identifier: 16.11.4.2.3
Parent bin: RNA processing > organelle machinery > pre-mRNA splicing > mitochondrial RNA splicing

Genes assigned to this bin (1):
- Lj9A311T59
